A KEGG organism pathway
Organism: Methylobacterium aquaticum (Prokaryotes > Bacteria > Alphaproteobacteria > Methylobacterium)
The steps and any description are KEGG's general ones. This genome's genes are matched to them by orthology.

Reactions:
Formamide => Ammonia. Formamide + H2O <=> Formate + Ammonia (R00524, EC 3.5.1.49). Catalysed by formamidase: Maq22A_c21350.
L-Asparagine => L-Aspartate. L-Asparagine + H2O <=> L-Aspartate + Ammonia (R00485, EC 3.5.1.1). Catalysed by L-asparaginase: ansB (Maq22A_c05200).
3-Cyano-L-alanine => gamma-Glutamyl-beta-cyanoalanine. 3-Cyano-L-alanine + L-Glutamate <=> gamma-Glutamyl-beta-cyanoalanine + H2O (R03970, EC 2.3.2.2). Catalysed by gamma-glutamyltranspeptidase / glutathione hydrolase: ggt (Maq22A_1p30890), Maq22A_c15815, ggt (Maq22A_c16860), ggt (Maq22A_c22600).
3-Aminopropiononitrile => gamma-Glutamyl-beta-aminopropiononitrile. 3-Aminopropiononitrile + L-Glutamate <=> gamma-Glutamyl-beta-aminopropiononitrile + H2O (R03971, EC 2.3.2.2). Catalysed by gamma-glutamyltranspeptidase / glutathione hydrolase: ggt, Maq22A_c15815.
Glycine <=> L-Serine. 5,10-Methylenetetrahydrofolate + Glycine + H2O <=> Tetrahydrofolate + L-Serine (R00945, EC 2.1.2.1). Catalysed by glycine hydroxymethyltransferase: glyA (Maq22A_c24915), glyA (Maq22A_c27530).

Name of this pathway: Cyanoamino acid metabolism - Methylobacterium aquaticum
KEGG pathway maqu00460
Class: Metabolism > Metabolism of other amino acids
